DUMP biosynthesis in Microbulbifer marinus

Class: Pyrimidine metabolism. Proteins placed by automatic annotation (unreviewed entries).

Sub-pathway: dUMP from dCTP (dUTP route)
Step 1 of 2: dCTP deaminase (EC 3.5.4.13). Genes: dcd (SAMN05216562_1226, A0A1H3WYS0)
  dCTP + H2O + H(+) = dUTP + NH4(+) [RHEA:22680]
